Organism: Homo sapiens
Evidence: text mining, prediction, high-throughput screens or automatic expansion of pathway diagrams; not curated as such by hand

Text-mined or predicted regulation:
1. BCL6 (B-cell lymphoma 6 protein) induces transcription of [this gene product] [ExTRI; PMID 22530049]
2. IRF1 (Interferon regulatory factor 1) induces transcription of [this gene product] [ExTRI; PMID 11359801]
3. Transcription factors without a cited paper, each regulates transcription of [this gene product]: CTCF, EGR1, FOS, GATA2, PRDM14, STAT1 [PAZAR, DoRothEA confidence D]; PAX1, WT1 [RegNetwork, TRED, DoRothEA confidence D]

Target: SLC22A6
Identifier: Q4U2R8
Protein name: Solute carrier family 22 member 6